# Protein biosynthesis > ribosome biogenesis > small ribosomal subunit (SSU) > SSU processome > pre-40S ribosomal subunit nuclear assembly > UtpA module > assembly factor (UTP10)

Organism: Eragrostis curvula
Source: MapMan bin assignment (PLAZA 5.0)

Genes assigned to this bin (1):
- EJB05_38480

Identifier: 17.1.3.2.1.2.2
Parent bin: Protein biosynthesis > ribosome biogenesis > small ribosomal subunit (SSU) > SSU processome > pre-40S ribosomal subunit nuclear assembly > UtpA module
